Organism: Aquilegia coerulea
Source: AcoeruleaCyc enzyme list, placed on PMN pathways by enzyme name (computationally predicted pathway/genome database)

Reactions in order:
1. 5-amino-1-(5-phospho-β-D-ribosyl)imidazole + CO2 <=> 2 H+ + 5-amino-1-(5-phospho-D-ribosyl)imidazole-4-carboxylate (EC 4.1.1.21)
   enzyme: phosphoribosylaminoimidazole carboxylase, encoded by Aqcoe6G296500, Aqcoe1G355300
2. ATP + 5-amino-1-(5-phospho-D-ribosyl)imidazole-4-carboxylate + L-aspartate => H+ + ADP + phosphate + 5'-phosphoribosyl-4-(N-succinocarboxamide)-5-aminoimidazole (EC 6.3.2.6)
   enzyme: phosphoribosylaminoimidazole-succinocarboxamide synthase, encoded by Aqcoe3G021600, Aqcoe1G019300, Aqcoe1G129300
3. 5'-phosphoribosyl-4-(N-succinocarboxamide)-5-aminoimidazole => fumarate + 5-amino-1-(5-phospho-D-ribosyl)imidazole-4-carboxamide (EC 4.3.2.2)
   enzyme: 5'-phosphoribosyl-4-(N-succinocarboxamide)-5-aminoimidazole lyase, encoded by Aqcoe6G149800
4. an N10-formyltetrahydrofolate + 5-amino-1-(5-phospho-D-ribosyl)imidazole-4-carboxamide => a tetrahydrofolate + 5-formamido-1-(5-phospho-D-ribosyl)-imidazole-4-carboxamide (EC 2.1.2.3)
   enzyme: AICAR transformylase, encoded by Aqcoe5G186600, Aqcoe5G441400, Aqcoe3G120900, Aqcoe1G306800
5. 5-formamido-1-(5-phospho-D-ribosyl)-imidazole-4-carboxamide => IMP + H2O (EC 3.5.4.10)
   enzyme: IMP cyclohydrolase, encoded by Aqcoe5G186600, Aqcoe5G441400, Aqcoe3G120900, Aqcoe1G306800

Genes (10): Aqcoe6G296500, Aqcoe1G355300, Aqcoe3G021600, Aqcoe1G019300, Aqcoe1G129300, Aqcoe6G149800, Aqcoe5G186600, Aqcoe5G441400, Aqcoe3G120900, Aqcoe1G306800

Pathway name: inosine-5'-phosphate biosynthesis II

Identifier: PWY-6124
Synonyms: IMP biosynthesis II
Pathway class: Inosine-5'-phosphate Biosynthesis
Part of: superpathway of purine nucleotides de novo biosynthesis I
Linked pathways: 5-amino-1-(5-phospho-β-D-ribosyl)imidazole -> 5-Aminoimidazole Ribonucleotide Biosynthesis
Evidence in the reference record: computational

Summary (from the reference record of this pathway):
Summary from MetaCyc: De novo biosynthesis of purines starts with the synthesis of IMP, which can be converted to all other purines. In the bacterium Escherichia coli IMP is synthesized from 5-amino-1-(5-phospho-β-D-ribosyl)imidazole in 6 steps (see inosine-5'-phosphate biosynthesis I). In eukaryotes the pathway consists of only 5 steps. The difference is in the first two steps, which are replaced in eukaryotes with a single reaction. The first 3 steps of this pathway are catalyzed in the yeast Saccharomyces cerevisiae by individual enzymes, while the last two steps are catalyzed by a single multifunctional enzyme|. Saccharomyces cerevisiae possesses two isozymes of the multifunctional enzyme, encoded by the ADE16 and ADE17 genes. While these isozymes are indistinguishable with respect to activity, cellular location and subunit structure, they do differ in expression levels, and Ade17 is the major isozyme, accounting for approximately 90% activity[PMID 10877846, 9143321].
